Glycolysis in Liquorilactobacillus ghanensis DSM 18630

Class: Carbohydrate degradation. Proteins placed by automatic annotation (unreviewed entries).

Sub-pathway: D-glyceraldehyde 3-phosphate and glycerone phosphate from D-glucose
Step 2 of 4: glucose-6-phosphate isomerase (EC 5.3.1.9). Genes: pgi (FC89_GL000343, A0A0R1VVM3)
  alpha-D-glucose 6-phosphate = beta-D-fructose 6-phosphate [RHEA:11816]
Step 3 of 4: 6-phosphofructokinase (EC 2.7.1.11). Genes: pfkA (FC89_GL001613, A0A0R1VYY3)
  beta-D-fructose 6-phosphate + ATP = beta-D-fructose 1,6-bisphosphate + ADP + H(+) [RHEA:16109]

Sub-pathway: D-glyceraldehyde 3-phosphate from glycerone phosphate
Step 1 of 1: triose-phosphate isomerase (EC 5.3.1.1). Genes: tpiA (FC89_GL000687, A0A0R1VRN2)
  D-glyceraldehyde 3-phosphate = dihydroxyacetone phosphate [RHEA:18585]

Sub-pathway: pyruvate from D-glyceraldehyde 3-phosphate
Step 2 of 5: phosphoglycerate kinase (EC 2.7.2.3). Genes: pgk (FC89_GL000688, A0A0R1VXR0)
  (2R)-3-phosphoglycerate + ATP = (2R)-3-phospho-glyceroyl phosphate + ADP [RHEA:14801]
Step 3 of 5: phosphoglycerate mutase (2,3-diphosphoglycerate-dependent) (EC 5.4.2.11); phosphoglycerate mutase (2,3-diphosphoglycerate-independent) (EC 5.4.2.12). Genes: gpmA (FC89_GL000779, A0A0R1VLR3), gpmA (FC89_GL000461, A0A0R1VMU6)
  (2R)-2-phosphoglycerate = (2R)-3-phosphoglycerate [RHEA:15901]
Step 4 of 5: phosphopyruvate hydratase (EC 4.2.1.11). Genes: eno (FC89_GL000686, A0A0R1VLK2)
  (2R)-2-phosphoglycerate = phosphoenolpyruvate + H2O [RHEA:10164]
Step 5 of 5: pyruvate kinase (EC 2.7.1.40). Genes: FC89_GL001612 (A0A0R1VRN5)
  pyruvate + ATP = phosphoenolpyruvate + ADP + H(+) [RHEA:18157]
